Glycolysis / Gluconeogenesis - Bordetella sp. H567
KEGG pathway boh00010
Organism: Bordetella sp. H567 (Prokaryotes > Bacteria > Betaproteobacteria > Bordetella)
Derived from the reference map by orthology, which does not show that the pathway is active here.
Class: Metabolism > Carbohydrate metabolism

Gluconeogenesis, oxaloacetate => fructose-6P (module M00003, complete in this genome)
Step 1: Oxaloacetate => Phosphoenolpyruvate. GTP + Oxaloacetate <=> GDP + Phosphoenolpyruvate + CO2 (R00431, EC 4.1.1.32). Catalysed by phosphoenolpyruvate carboxykinase (GTP): AKI39_09965. Alternatively: ITP + Oxaloacetate <=> IDP + Phosphoenolpyruvate + CO2 (R00726, EC 4.1.1.32). Catalysed by phosphoenolpyruvate carboxykinase (GTP): AKI39_09965.
Step 2: Phosphoenolpyruvate <=> 2-Phospho-D-glycerate. 2-Phospho-D-glycerate <=> Phosphoenolpyruvate + H2O (R00658, EC 4.2.1.11). Catalysed by enolase 1/2/3: eno (AKI39_07985).
Step 3: 2-Phospho-D-glycerate <=> 3-Phospho-D-glycerate (R01518, EC 5.4.2.11). Catalysed by 2,3-bisphosphoglycerate-dependent phosphoglycerate mutase: gpmA (AKI39_22985); 2,3-bisphosphoglycerate-dependent phosphoglycerate mutase: AKI39_06020.
Step 4: 3-Phospho-D-glycerate <=> 3-Phospho-D-glyceroyl phosphate. ATP + 3-Phospho-D-glycerate <=> ADP + 3-Phospho-D-glyceroyl phosphate (R01512, EC 2.7.2.3). Catalysed by phosphoglycerate kinase: AKI39_04290.
Step 5: 3-Phospho-D-glyceroyl phosphate <=> D-Glyceraldehyde 3-phosphate. D-Glyceraldehyde 3-phosphate + Orthophosphate + NAD+ <=> 3-Phospho-D-glyceroyl phosphate + NADH + H+ (R01061, EC 1.2.1.12). Catalysed by glyceraldehyde 3-phosphate dehydrogenase (phosphorylating): gapA (AKI39_04285).
Step 6: D-Glyceraldehyde 3-phosphate <=> Glycerone phosphate (R01015, EC 5.3.1.1). Catalysed by triosephosphate isomerase (TIM): AKI39_18315.
Step 7: Glycerone phosphate + D-Glyceraldehyde 3-phosphate <=> D-Fructose 1,6-bisphosphate. D-Fructose 1,6-bisphosphate <=> Glycerone phosphate + D-Glyceraldehyde 3-phosphate (R01068, EC 4.1.2.13). Catalysed by fructose-bisphosphate aldolase, class II: AKI39_04515.
Step 8: D-Fructose 1,6-bisphosphate => D-Fructose 6-phosphate. D-Fructose 1,6-bisphosphate + H2O <=> D-Fructose 6-phosphate + Orthophosphate (R00762, EC 3.1.3.11). Catalysed by fructose-1,6-bisphosphatase I: AKI39_16040.

Pyruvate oxidation, pyruvate => acetyl-CoA (module M00307, complete in this genome)
Step 1: Pyruvate + Thiamin diphosphate => 2-(alpha-Hydroxyethyl)thiamine diphosphate. Pyruvate + Thiamin diphosphate <=> 2-(alpha-Hydroxyethyl)thiamine diphosphate + CO2 (R00014, EC 1.2.4.1). Catalysed by pyruvate dehydrogenase E1 component: aceE (AKI39_10370), AKI39_14355.
Step 2: 2-(alpha-Hydroxyethyl)thiamine diphosphate + Enzyme N6-(lipoyl)lysine <=> [Dihydrolipoyllysine-residue acetyltransferase] S-acetyldihydrolipoyllysine + Thiamin diphosphate (R03270, EC 1.2.4.1). Catalysed by pyruvate dehydrogenase E1 component: aceE, AKI39_14355.
Step 3: [Dihydrolipoyllysine-residue acetyltransferase] S-acetyldihydrolipoyllysine <=> Acetyl-CoA + Enzyme N6-(dihydrolipoyl)lysine. Acetyl-CoA + Enzyme N6-(dihydrolipoyl)lysine <=> CoA + [Dihydrolipoyllysine-residue acetyltransferase] S-acetyldihydrolipoyllysine (R02569, EC 2.3.1.12). Catalysed by pyruvate dehydrogenase E2 component (dihydrolipoyllysine-residue acetyltransferase): AKI39_10375, AKI39_14895.
- Alternative to steps 1-3: Pyruvate => Acetyl-CoA. Pyruvate + CoA + NAD+ <=> Acetyl-CoA + CO2 + NADH + H+ (R00209, EC 1.2.1.104). Catalysed by pyruvate dehydrogenase E1 component: aceE, AKI39_14355; dihydrolipoyl dehydrogenase: AKI39_10320, AKI39_10380, AKI39_17470; pyruvate dehydrogenase E2 component (dihydrolipoyllysine-residue acetyltransferase): AKI39_10375, AKI39_14895.
Step 4: Enzyme N6-(dihydrolipoyl)lysine <=> Enzyme N6-(lipoyl)lysine. Enzyme N6-(dihydrolipoyl)lysine + NAD+ <=> Enzyme N6-(lipoyl)lysine + NADH + H+ (R07618, EC 1.8.1.4). Catalysed by dihydrolipoyl dehydrogenase: AKI39_10320, AKI39_10380, AKI39_17470.

Glycolysis (Embden-Meyerhof pathway), glucose => pyruvate (module M00001, partly present)
Step 1: alpha-D-Glucose => alpha-D-Glucose 6-phosphate. Polyphosphate + alpha-D-Glucose <=> Polyphosphate + alpha-D-Glucose 6-phosphate (R02189, EC 2.7.1.63). Catalysed by polyphosphate glucokinase: AKI39_20050.
Step 2: alpha-D-Glucose 6-phosphate <=> D-Fructose 6-phosphate (R13199, EC 5.3.1.9). Catalysed by transaldolase / glucose-6-phosphate isomerase: AKI39_20060.
Step 3: D-Fructose 6-phosphate => D-Fructose 1,6-bisphosphate. Reaction R00756 or R05805. No gene is listed for this step.
Step 4: D-Fructose 1,6-bisphosphate <=> Glycerone phosphate + D-Glyceraldehyde 3-phosphate. Reaction R01068 (AKI39_04515), as in step 7 of module M00003.
Step 5: Glycerone phosphate <=> D-Glyceraldehyde 3-phosphate. Reaction R01015 (AKI39_18315), as in step 6 of module M00003.
Step 6: D-Glyceraldehyde 3-phosphate <=> 3-Phospho-D-glyceroyl phosphate. Reaction R01061 (gapA), as in step 5 of module M00003.
Step 7: 3-Phospho-D-glyceroyl phosphate <=> 3-Phospho-D-glycerate. Reaction R01512 (AKI39_04290), as in step 4 of module M00003.
Step 8: 3-Phospho-D-glycerate <=> 2-Phospho-D-glycerate. Reaction R01518 (gpmA, AKI39_06020), as in step 3 of module M00003.
Step 9: 2-Phospho-D-glycerate <=> Phosphoenolpyruvate. Reaction R00658 (eno), as in step 2 of module M00003.
Step 10: Phosphoenolpyruvate => Pyruvate. ATP + Pyruvate <=> ADP + Phosphoenolpyruvate (R00200, EC 2.7.1.40). Catalysed by pyruvate kinase: AKI39_05790.

Further reactions
- alpha-D-Glucose <=> beta-D-Glucose (R01602, EC 5.1.3.3). Catalysed by aldose 1-epimerase: AKI39_04985.
- beta-D-Glucose => beta-D-Glucose 6-phosphate. Polyphosphate + beta-D-Glucose <=> Polyphosphate + beta-D-Glucose 6-phosphate (R02187, EC 2.7.1.63). Catalysed by polyphosphate glucokinase: AKI39_20050.
- alpha-D-Glucose 6-phosphate <=> beta-D-Glucose 6-phosphate (R02739, EC 5.3.1.9). Catalysed by transaldolase / glucose-6-phosphate isomerase: AKI39_20060.
- alpha-D-Glucose 6-phosphate <=> beta-D-Fructose 6-phosphate (R02740, EC 5.3.1.9). Catalysed by transaldolase / glucose-6-phosphate isomerase: AKI39_20060.
- Pyruvate <=> Phosphoenolpyruvate. ATP + Pyruvate + H2O <=> AMP + Phosphoenolpyruvate + Orthophosphate (R00199, EC 2.7.9.2). Catalysed by pyruvate, water dikinase: AKI39_10835.
- Acetate => Acetyl-CoA. ATP + Acetate + CoA <=> AMP + Diphosphate + Acetyl-CoA (R00235, EC 6.2.1.1). Catalysed by acetyl-CoA synthetase: AKI39_07875, AKI39_08010, AKI39_21535.
- Acetaldehyde <=> Acetate. Acetaldehyde + NAD+ + H2O <=> Acetate + NADH + H+ (R00710, EC 1.2.1.3). Catalysed by aldehyde dehydrogenase (NAD+): AKI39_00895.
- Ethanol <=> Acetaldehyde. Ethanol + NADP+ <=> Acetaldehyde + NADPH + H+ (R00746, EC 1.1.1.2). Catalysed by alcohol dehydrogenase (NADP+): AKI39_18070.
- Ethanol <=> Acetaldehyde. Ethanol + NAD+ <=> Acetaldehyde + NADH + H+ (R00754, EC 1.1.1.1). Catalysed by S-(hydroxymethyl)glutathione dehydrogenase / alcohol dehydrogenase: AKI39_00485; alcohol dehydrogenase, propanol-preferring: AKI39_13100, AKI39_18560.
- D-Glucose 1-phosphate <=> alpha-D-Glucose 6-phosphate (R00959, EC 5.4.2.2). Catalysed by phosphomannomutase / phosphoglucomutase: AKI39_02320, AKI39_07380.
- Ethanol => Acetaldehyde. Ethanol + Ubiquinone <=> Acetaldehyde + Ubiquinol (R09479, EC 1.1.5.5). Catalysed by alcohol dehydrogenase (quinone), cytochrome c subunit: AKI39_05025.

Modules complete in this genome
- Glycolysis, core module involving three-carbon compounds (M00002)
- Gluconeogenesis, oxaloacetate => fructose-6P (M00003)
- Pyruvate oxidation, pyruvate => acetyl-CoA (M00307)
